# Alanine, aspartate and glutamate metabolism - Enterococcus rotai
KEGG pathway erx00250
Organism: Enterococcus rotai (Prokaryotes > Bacteria > Bacilli > Enterococcus)
Projected from a reference pathway through KEGG orthologs, so not all of it need apply to this organism.
Only part of this genome's gene assignments is listed here.
Class: Metabolism > Amino acid metabolism

Reactions
- L-Glutamine => Ammonia + L-Glutamate. L-Glutamine + H2O <=> L-Glutamate + Ammonia (R00256, EC 3.5.1.2). Catalysed by phosphoribosylformylglycinamidine synthase subunit PurQ / glutaminase: ATZ35_14350.
